7,8-dihydroneopterin triphosphate biosynthesis in Arthrobacter crusticola

Class: Cofactor biosynthesis. Proteins placed by automatic annotation (unreviewed entries).

Sub-pathway: 7,8-dihydroneopterin triphosphate from GTP
Step 1 of 1: GTP cyclohydrolase I (EC 3.5.4.16). Genes: folE (E2F48_12750, A0A4R5TUF7)
  GTP + H2O = 7,8-dihydroneopterin 3'-triphosphate + formate + H(+) [RHEA:17473]
